A KEGG organism pathway
Organism: Methanofollis aquaemaris (Prokaryotes > Archaea > Methanobacteriota > Methanofollis)
Genes are placed on KEGG's reference pathway by orthology. The organism may not use every step.

Reactions:
- D-Glucose 1-phosphate <=> D-Glucose 6-phosphate (R08639, EC 5.4.2.2). Catalysed by phosphomannomutase / phosphoglucomutase: glmM (RJ40_11220).
- D-Glucose => D-Glucose 6-phosphate. ATP + D-Glucose <=> ADP + D-Glucose 6-phosphate (R00299, EC 2.7.1.2). Catalysed by glucokinase: RJ40_06965.
- D-Glucose + ADP-glucose => alpha,alpha-Trehalose. ADP-glucose + D-Glucose <=> alpha,alpha-Trehalose + ADP (R08946, EC 2.4.1.245). Catalysed by trehalose synthase: RJ40_04975.
- D-Glucose + UDP-glucose => alpha,alpha-Trehalose. UDP-glucose + D-Glucose <=> alpha,alpha-Trehalose + UDP (R11306, EC 2.4.1.245). Catalysed by trehalose synthase: RJ40_04975.
- D-Glucose 6-phosphate <=> D-Fructose 6-phosphate (R00771, EC 5.3.1.9). Catalysed by glucose-6-phosphate isomerase, archaeal: RJ40_09165.
- UDP-glucose + D-Glucose 6-phosphate => alpha,alpha'-Trehalose 6-phosphate. UDP-glucose + alpha-D-Glucose 6-phosphate <=> UDP + alpha,alpha'-Trehalose 6-phosphate (R02737, EC 2.4.1.15). Catalysed by trehalose 6-phosphate synthase/phosphatase: RJ40_04980.
- alpha,alpha'-Trehalose 6-phosphate => alpha,alpha-Trehalose. alpha,alpha'-Trehalose 6-phosphate + H2O <=> alpha,alpha-Trehalose + Orthophosphate (R02778, EC 3.1.3.12). Catalysed by trehalose 6-phosphate synthase/phosphatase: RJ40_04980.

Compounds on the reference map, across all species:
UDP-glucose; D-Glucose; D-Fructose 6-phosphate; Sucrose; D-Glucose 6-phosphate; D-Fructose; D-Glucose 1-phosphate; Cellobiose; Maltose; Isomaltose; Starch; Dextran; GDP-glucose; ADP-glucose; CDP-glucose; beta-D-Glucose 1-phosphate; alpha,alpha'-Trehalose 6-phosphate; Amylose; Dextrin; Cellulose; beta-D-Glucoside; 1,3-beta-D-Glucan; Cyclomaltodextrin; alpha,alpha-Trehalose; alpha-D-Glucose 1,6-bisphosphate; Levanbiose; Cellodextrin; Maltodextrin; Sucrose 6'-phosphate; Maltose 6'-phosphate; (2,1-beta-D-Fructosyl)n; 6-Phospho-beta-D-glucosyl-(1,4)-D-glucose; 3-Ketosucrose; Levan; 1-alpha-D-[(1->4)-alpha-D-Glucosyl](n-1)-alpha-D-glucopyranoside; Sucrose 6-phosphate; alpha-Maltose 1-phosphate

The pathway described above: Starch and sucrose metabolism - Methanofollis aquaemaris
KEGG pathway maqe00500
Class: Metabolism > Carbohydrate metabolism

Related pathways:
- Glycolysis / Gluconeogenesis; Amino sugar and nucleotide sugar metabolism
